Pyridoxal 5'-phosphate salvage in Sclerotinia borealis F-4128

Class: Cofactor metabolism. Proteins placed by automatic annotation (unreviewed entries).

Sub-pathway: pyridoxal 5'-phosphate from pyridoxine 5'-phosphate
Step 1 of 1: pyridoxal 5'-phosphate synthase (EC 1.4.3.5). Genes: SBOR_8039 (W9C9M7)
  pyridoxine 5'-phosphate + O2 = pyridoxal 5'-phosphate + H2O2 [RHEA:15149]
  pyridoxamine 5'-phosphate + O2 + H2O = pyridoxal 5'-phosphate + H2O2 + NH4(+) [RHEA:15817]
